NAD biosynthesis in Fructilactobacillus sanfranciscensis LS451

Genome GCF_009496975.1 (Bacilli); 4 of 9 orthologous groups present.

- PncB, Nicotinate phosphoribosyltransferase (COG1488; EC 6.3.4.21): LS451_RS02155 (WP_056958146.1, 488 aa)
  5-phospho-alpha-D-ribose 1-diphosphate + nicotinate + ATP + H2O = nicotinate beta-D-ribonucleotide + ADP + phosphate + diphosphate
- NadD, Nicotinate mononucleotide adenylyltransferase (COG1057; EC 2.7.7.18): LS451_RS03165 (WP_056957617.1, 190 aa)
  nicotinate beta-D-ribonucleotide + ATP + H(+) = deamido-NAD(+) + diphosphate
- NadE, NAD+ synthase (COG0171; EC 6.3.1.5): LS451_RS02160 (WP_041817625.1, 279 aa)
  deamido-NAD(+) + NH4(+) + ATP = AMP + diphosphate + NAD(+) + H(+)
- PncC, Nicotinamide mononucleotide deamidase (COG1546; EC 3.5.1.42): LS451_RS04695 (WP_056957472.1, 412 aa)
  beta-nicotinamide D-ribonucleotide + H2O = nicotinate beta-D-ribonucleotide + NH4(+)
Not found in this genome: NadB (COG0029), NadA (COG0379), NadC (COG0157), NadR (COG1056), NadR3 (COG3172)
